Steroid biosynthesis - Papilio polytes (common Mormon)
KEGG pathway ppot00100
Organism: Papilio polytes (common Mormon) (Eukaryotes > Animals > Insects > Lepidoptera)
The steps and any description are KEGG's general ones. This genome's genes are matched to them by orthology.
Class: Metabolism > Lipid metabolism

Reactions:
Delta7-Avenasterol => 5-Dehydroavenasterol. Delta7-Avenasterol + 2 Ferrocytochrome b5 + Oxygen + 2 H+ <=> 5-Dehydroavenasterol + 2 Ferricytochrome b5 + 2 H2O (R07486, EC 1.14.19.20). Catalysed by Delta7-sterol 5-desaturase: 106106039.
Isofucosterol => beta-Sitosterol. Isofucosterol + NADPH + H+ <=> beta-Sitosterol + NADP+ (R07488, EC 1.3.1.-). Catalysed by Delta24-sterol reductase: 106102515, 106111354.
Episterol => 5-Dehydroepisterol. Episterol + 2 Ferrocytochrome b5 + Oxygen + 2 H+ <=> 5-Dehydroepisterol + 2 Ferricytochrome b5 + 2 H2O (R07491, EC 1.14.19.20). Catalysed by Delta7-sterol 5-desaturase: 106106039.
24-Methylenecholesterol => Campesterol. 24-Methylenecholesterol + NADPH + H+ <=> Campesterol + NADP+ (R07493, EC 1.3.1.-). Catalysed by Delta24-sterol reductase: 106102515, 106111354.
4,4-Dimethyl-5alpha-cholesta-8,14,24-trien-3beta-ol => 14-Demethyllanosterol. 14-Demethyllanosterol + NADP+ <=> 4,4-Dimethyl-5alpha-cholesta-8,14,24-trien-3beta-ol + NADPH + H+ (R05639, EC 1.3.1.70). Catalysed by Delta14-sterol reductase (lamin-B receptor): LBR (106100037).
Zymosterol <=> 5alpha-Cholest-8-en-3beta-ol. Zymosterol + NADPH + H+ <=> 5alpha-Cholest-8-en-3beta-ol + NADP+ (R07498, EC 1.3.1.72). Catalysed by Delta24-sterol reductase: 106102515, 106111354.
Lathosterol => 7-Dehydrocholesterol. Lathosterol + 2 Ferrocytochrome b5 + Oxygen + 2 H+ <=> 7-Dehydrocholesterol + 2 Ferricytochrome b5 + 2 H2O (R07215, EC 1.14.19.20). Catalysed by Delta7-sterol 5-desaturase: 106106039.
Calcidiol => Calcitriol. Calcidiol + 2 Reduced adrenal ferredoxin + 2 H+ + Oxygen <=> Calcitriol + Oxidized adrenal ferredoxin + H2O (R03610, EC 1.14.15.18). Catalysed by calcidiol 1-monooxygenase (25-hydroxyvitamin D3 1alpha-hydroxylase): 106099942.
Episterol => 5,7,24(28)-Ergostatrienol. Episterol + 2 Ferrocytochrome b5 + Oxygen + 2 H+ <=> 5,7,24(28)-Ergostatrienol + 2 Ferricytochrome b5 + 2 H2O (R07505). Catalysed by Delta7-sterol 5-desaturase: 106106039.
24-Methylenecholesterol => 24-epi-Campesterol. 24-Methylenecholesterol + NADPH + H+ <=> 24-epi-Campesterol + NADP+ (R11096, EC 1.3.1.-). Catalysed by Delta24-sterol reductase: 106102515, 106111354.
Lanosterol <=> 24,25-Dihydrolanosterol. Lanosterol + NADPH + H+ <=> 24,25-Dihydrolanosterol + NADP+ (R03689, EC 1.3.1.72). Catalysed by Delta24-sterol reductase: 106102515, 106111354.
14-Demethyllanosterol <=> 4,4-Dimethyl-5alpha-cholesta-8-en-3beta-ol. 14-Demethyllanosterol + NADPH + H+ <=> 4,4-Dimethyl-5alpha-cholesta-8-en-3beta-ol + NADP+ (R07499, EC 1.3.1.72). Catalysed by Delta24-sterol reductase: 106102515, 106111354.
7-Dehydrodesmosterol <=> 7-Dehydrocholesterol. 7-Dehydrodesmosterol + NADPH + H+ <=> 7-Dehydrocholesterol + NADP+ (R07507, EC 1.3.1.72). Catalysed by Delta24-sterol reductase: 106102515, 106111354.
Lathosterol <=> 5alpha-Cholesta-7,24-dien-3beta-ol. Lathosterol + NADP+ <=> 5alpha-Cholesta-7,24-dien-3beta-ol + NADPH + H+ (R05703, EC 1.3.1.72). Catalysed by Delta24-sterol reductase: 106102515, 106111354.
Cholesterol <=> Desmosterol. Cholesterol + NADP+ <=> Desmosterol + H+ + NADPH (R01457, EC 1.3.1.72). Catalysed by Delta24-sterol reductase: 106102515, 106111354.
Cholesterol <=> Cholesterol ester. Acyl-CoA + Cholesterol <=> CoA + Cholesterol ester (R01461, EC 2.3.1.26). Catalysed by sterol O-acyltransferase: 106109072.
Cholesterol ester => Cholesterol. Cholesterol ester + H2O <=> Cholesterol + Fatty acid (R01462, EC 3.1.1.13). Catalysed by lysosomal acid lipase/cholesteryl ester hydrolase: 106102152, 106102781, 106102784, 106102785, 106102786, 106102856, 106102863, 106103739, 106104545, 106104576, 106105355, 106105757, 106106934, 106107601, 106107602, 106107603, 106107783, 106110073, 106110074.
